Organism: Ficus carica

Inferred computationally, by protein orthology, from the curated rice pathway; names of forms and residue numbers follow that pathway's proteins.

Steps (the source gives no order):

1. 5-oxoprolinase (ATP-hydrolysing)
Inputs: OPRO + H2O + ATP
Outputs: L-Glu + Pi + ADP
Location: cytosol
Enzyme or catalyst: FCD_00001507, 5-oxoprolinase (ATP-hydrolyzing) activity (EC 3.5.2.9)
Where:
  OPRO = 5-oxo-L-prolinate
  L-Glu = L-glutamate(1-)

2. glutathione synthetase
Inputs: gGluCys + ATP + Gly
Outputs: GSH + Pi + ADP
Location: cytosol
Enzyme or catalyst: FCD_00001155, glutathione synthase activity (EC 6.3.2.3)
Where:
  gGluCys = L-gamma-glutamyl-L-cysteinate(1-)
  Gly = glycine zwitterion
  GSH = glutathionate(1-)

Genes (2): FCD_00001155, FCD_00001507

Name of the pathway: Gamma-glutamyl cycle
Plant Reactome R-FCR-1119342

Part of: Cofactor biosyntheses